Acetyl-CoA biosynthesis in Niallia taxi

Class: Metabolic intermediate biosynthesis. Proteins placed by automatic annotation (unreviewed entries).

Sub-pathway: acetyl-CoA from acetate
Step 1 of 2: acetate kinase (EC 2.7.2.1). Genes: ackA (EM808_05410, A0A3S2X4A0)
  acetate + ATP = acetyl phosphate + ADP [RHEA:11352]
